Pathway: Chloroalkane and chloroalkene degradation - Pseudogulbenkiania sp. NH8B
KEGG pathway pse00625
Organism: Pseudogulbenkiania sp. NH8B (Prokaryotes > Bacteria > Betaproteobacteria > Pseudogulbenkiania)
Derived from the reference map by orthology, which does not show that the pathway is active here.
Class: Metabolism > Xenobiotics biodegradation and metabolism

[Reactions]
* Formaldehyde => Formate. Formaldehyde + NAD+ + H2O <=> Formate + NADH + H+ (R00604, EC 1.2.1.46). Catalysed by glutathione-independent formaldehyde dehydrogenase: NH8B_0457.
* 2-Chloroethanol => Chloroacetaldehyde. 2-Chloroethanol + 2 Ferricytochrome c <=> Chloroacetaldehyde + 2 Ferrocytochrome c + 2 H+ (R05285, EC 1.1.2.8). Catalysed by alcohol dehydrogenase (cytochrome c): NH8B_3445.
* trans-3-Chloro-2-propene-1-ol => trans-3-Chloroallyl aldehyde. trans-3-Chloro-2-propene-1-ol + NAD+ <=> trans-3-Chloroallyl aldehyde + NADH + H+ (R05233, EC 1.1.1.1). Catalysed by S-(hydroxymethyl)glutathione dehydrogenase / alcohol dehydrogenase: NH8B_1367.
* cis-3-Chloro-2-propene-1-ol => cis-3-Chloroallyl aldehyde. cis-3-Chloro-2-propene-1-ol + NAD+ <=> cis-3-Chloroallyl aldehyde + NADH + H+ (R05234, EC 1.1.1.1). Catalysed by S-(hydroxymethyl)glutathione dehydrogenase / alcohol dehydrogenase: NH8B_1367.
